AMP biosynthesis via de novo pathway in Daejeonella lutea

Class: Purine metabolism. Proteins placed by automatic annotation (unreviewed entries).

Sub-pathway: AMP from IMP
Step 1 of 2: adenylosuccinate synthase (EC 6.3.4.4). Genes: purA (SAMN05661099_0232, A0A1T5A1X4)
  IMP + L-aspartate + GTP = N(6)-(1,2-dicarboxyethyl)-AMP + GDP + phosphate + 2 H(+) [RHEA:15753]
Step 2 of 2: adenylosuccinate lyase (EC 4.3.2.2). Genes: SAMN05661099_0608 (A0A1T5ADS9)
  (2S)-2-[5-amino-1-(5-phospho-beta-D-ribosyl)imidazole-4-carboxamido]succinate = 5-amino-1-(5-phospho-beta-D-ribosyl)imidazole-4-carboxamide + fumarate [RHEA:23920]
  N(6)-(1,2-dicarboxyethyl)-AMP = fumarate + AMP [RHEA:16853]
